One subsystem of EMBL GEMs Nonlabens spongiae JCM 13191, a genome-scale metabolic model of Nonlabens spongiae JCM 13191: 3 reactions and 3 genes.
The model file names no subsystems; reactions are grouped by the subsystem or pathway that their identifiers have in BiGG, VMH, KEGG or MetaCyc, so a group may be only a fragment of its pathway.

1. Dihydroneopterin aldolase
   Dihydroneopterin → Glycolaldehyde + 2 Amino 4 hydroxy 6 hydroxymethyl 7 8 dihydropteridine  (cytosol)
   Genes: WP_085767291.1

2. Dihydropteroate synthase
   4-Aminobenzoate + 2 Amino 4 hydroxy 6 hydroxymethyl 7 8 dihydropteridine → Dihydropteroate + H2O  (cytosol)
   Genes: WP_085768277.1

3. PABB, EC 2.6.1.85
   Chorismate + Ammonium → 4-amino-4-deoxychorismate + H2O  (cytosol)
   Genes: WP_085766032.1

Genes: WP_085767291.1, WP_085768277.1, WP_085766032.1

Subsystem: Folate biosynthesis